Multi-process regulation > Rop-GTPase regulatory system > small GTPase (ROP)
Vaccinium macrocarpon, MapMan bin assignment (PLAZA 5.0)

Identifier: 27.4.1
Parent bin: Multi-process regulation > Rop-GTPase regulatory system

Genes assigned to this bin (6):
vmacro03892 vmacro20725 vmacro19367 vmacro06230 vmacro09235 vmacro07572
